Pathway: Inositol phosphate metabolism - Methanothrix harundinacea
KEGG pathway mhi00562
Organism: Methanothrix harundinacea (Prokaryotes > Archaea > Methanobacteriota > Methanothrix)
Genes are placed on KEGG's reference pathway by orthology. The organism may not use every step.
Class: Metabolism > Carbohydrate metabolism

[Reactions]
* 1D-myo-Inositol 3-phosphate => myo-Inositol. 1D-myo-Inositol 3-phosphate + H2O <=> myo-Inositol + Orthophosphate (R01187, EC 3.1.3.25). Catalysed by myo-inositol-1(or 4)-monophosphatase: Mhar_1678.
* Inositol 1-phosphate => myo-Inositol. Inositol 1-phosphate + H2O <=> myo-Inositol + Orthophosphate (R01185, EC 3.1.3.25). Catalysed by myo-inositol-1(or 4)-monophosphatase: Mhar_1678.
* Glycerone phosphate => D-Glyceraldehyde 3-phosphate. D-Glyceraldehyde 3-phosphate <=> Glycerone phosphate (R01015, EC 5.3.1.1). Catalysed by triosephosphate isomerase (TIM): Mhar_1075.
* myo-Inositol 4-phosphate => myo-Inositol. myo-Inositol 4-phosphate + H2O <=> myo-Inositol + Orthophosphate (R01186, EC 3.1.3.25). Catalysed by myo-inositol-1(or 4)-monophosphatase: Mhar_1678.
* D-Glucose 6-phosphate <=> 1D-myo-Inositol 3-phosphate (R07324, EC 5.5.1.4). Catalysed by myo-inositol-1-phosphate synthase: Mhar_2043.
